A KEGG organism pathway
Organism: Legionella clemsonensis (Prokaryotes > Bacteria > other Gammaproteobacteria > Legionella)
Genes are placed on KEGG's reference pathway by orthology. The organism may not use every step.

[Reactions]
D-Glucose 1-phosphate => UDP-glucose. UTP + D-Glucose 1-phosphate <=> Diphosphate + UDP-glucose (R00289, EC 2.7.7.9). Catalysed by UTP--glucose-1-phosphate uridylyltransferase: gtaB (clem_00975), galU (clem_04485).
D-Glucose 1-phosphate <=> D-Glucose 6-phosphate (R08639, EC 5.4.2.2). Catalysed by phosphomannomutase / phosphoglucomutase: algC_1 (clem_05275), algC_2 (clem_12820).
D-Glucose => D-Glucose 6-phosphate. ATP + D-Glucose <=> ADP + D-Glucose 6-phosphate (R00299, EC 2.7.1.2). Catalysed by glucokinase: glk (clem_07310).
alpha,alpha-Trehalose => D-Glucose. alpha,alpha-Trehalose + H2O <=> 2 D-Glucose (R00010, EC 3.2.1.28). Catalysed by alpha,alpha-trehalase: treA (clem_07255).
D-Glucose 6-phosphate <=> D-Fructose 6-phosphate (R00771, EC 5.3.1.9). Catalysed by glucose-6-phosphate isomerase: pgi (clem_09500).
Cellulose => Cellodextrin. Cellulose + H2O <=> Cellulose + Cellodextrin (R11307, EC 3.2.1.4). Catalysed by endoglucanase: celE (clem_02275).
Cellodextrin <=> Cellobiose (R11308, EC 3.2.1.4). Catalysed by endoglucanase: celE.
Starch => D-Glucose. Starch + H2O <=> D-Glucose + Starch (R01790, EC 3.2.1.3). Catalysed by glucoamylase: clem_07295.
Dextrin => D-Glucose. Dextrin + H2O <=> D-Glucose + Dextrin (R01791, EC 3.2.1.3). Catalysed by glucoamylase: clem_07295.

Name of this pathway: Starch and sucrose metabolism - Legionella clemsonensis
KEGG pathway lcd00500
Class: Metabolism > Carbohydrate metabolism
